MapMan bin: Protein homeostasis > ubiquitin-proteasome system > 26S proteasome > 19S regulatory particle > non-ATPase components > regulatory component RPN1
Species: Chenopodium quinoa
Database: MapMan bin assignment (PLAZA 5.0)
Identifier: 19.2.5.2.2.1
Parent bin: Protein homeostasis > ubiquitin-proteasome system > 26S proteasome > 19S regulatory particle > non-ATPase components

Genes assigned to this bin (2):
- LOC110683996 (26S proteasome non-ATPase regulatory subunit 2 homolog A)
- LOC110700153 (26S proteasome non-ATPase regulatory subunit 2 homolog A-like)
